Organism: Sequoiadendron giganteum
Source: MapMan bin assignment (PLAZA 5.0)

Genes assigned to this bin (1):
- SEGI_09368

MapMan bin: Redox homeostasis > thiol-based redox regulation > thioredoxin activities > plastidial thioredoxin (CDSP32)
Identifier: 10.4.3.10
Parent bin: Redox homeostasis > thiol-based redox regulation > thioredoxin activities
